A KEGG organism pathway
Organism: Lagenorhynchus albirostris (white-beaked dolphin) (Eukaryotes > Animals > Mammals > Artiodactyla)
Derived from the reference map by orthology, which does not show that the pathway is active here.

Interactions and regulation (reference wiring, genes placed by orthology)
Key: -> activation, -| inhibition, => induced expression, =| repressed expression, --- binding, -+- dissociation, ..> indirect effect, -/- lost interaction, ... state change.
TRH -> TRHR
TRHR -> GNAQ group (GNAQ, GNA11, GNB1, GNB2, GNB5, GNG3, GNG4, GNG7, GNG8, GNG10, GNG11, GNG12, GNG14, GNG13, GNGT1, GNGT2, 132510157 [GNG10])
GNAQ group -> PLCB4 group (PLCB4, PLCB1, PLCB2, PLCB3)
NPPA -> NPR1; NPR3
NPR1 -> 3',5'-Cyclic GMP
3',5'-Cyclic GMP -> PRKG1/PRKG2
NPR3 -> GNAI3 group (GNAI3, GNAI1, GNAI2, GNAO1, GNB1, GNB2, GNB5, GNG3, GNG4, GNG7, GNG8, GNG10, GNG11, GNG12, GNG14, GNG13, GNGT1, GNGT2, 132510157 [GNG10])
GNAI3 group -| ADCY1 group (ADCY1, ADCY2, ADCY3, ADCY4, ADCY5, ADCY6, ADCY7, ADCY8, ADCY9)
ADCY1 group -> 3',5'-Cyclic AMP
3',5'-Cyclic AMP -> PRKACB/PRKACA
Urodilatin -> NPR3; NPR1
GHRH -> GHRHR
GHRHR -> GNAS group (GNAS, GNB1, GNB2, GNB5, GNG3, GNG4, GNG7, GNG8, GNG10, GNG11, GNG12, GNG14, GNG13, GNGT1, GNGT2, 132505630 [GNAS], 132510157 [GNG10])
GNAS group -> ADCY1 group
SST -> SSTR1 group (SSTR1, SSTR2, SSTR3, SSTR4, SSTR5)
SSTR1 group -> GNAI3 group
GNRH1/132506217 [GNRH] -> GNRHR
GNRHR -> GNAQ group; GNAS group
CRH group (CRH, UCN, UCN3, UCN2) -> CRHR1/CRHR2
CRHR1/CRHR2 -> GNAQ group; GNAI3 group; GNAS group
NPPB -> NPR1; NPR3
NPPC -> NPR2; NPR3
NPR2 -> 3',5'-Cyclic GMP
L-Noradrenaline/L-Adrenaline -> ADRA1A/ADRA1B/ADRA1D; ADRA2A/ADRA2B/ADRA2C; ADRB1/ADRB2/ADRB3
ADRB1/ADRB2/ADRB3 -> GNAS group; GNAI3 group
ADRA2A/ADRA2B/ADRA2C -> GNAI3 group
ADRA1A/ADRA1B/ADRA1D -> GNAQ group
HCRT -> HCRTR1/HCRTR2
HCRTR1/HCRTR2 -> GNAQ group; GNAS group
PRLH -> PRLHR
PRLHR -> GNAQ group; GNAI3 group
AGT -> AGTR1; AGTR2
AGTR2 -> GNAI3 group
GNAI3 group -> NOS1
AGTR1 -> GNAQ group
HAMP -| SLC40A1
Dopamine -> DRD1/DRD5; DRD2/DRD3/DRD4; the complex of DRD1 + DRD2
DRD2/DRD3/DRD4 -> GNAI3 group
DRD1/DRD5 -> GNAS group
DRD1 -> GNAQ group
DRD1 --- DRD2
OXT -> OXTR
OXTR -> GNAQ group
AVP -> AVPR1A/AVPR1B; AVPR2
AVPR2 -> GNAQ group
AVPR1A/AVPR1B -> GNAS group
MCHR1/MCHR2 -> GNAQ group; GNAI3 group
IGF1/IGF2 -> IGF1R
IGF1R -> IRS1 group (IRS1, IRS2, IRS4, 132504817 [IRS3])
IRS1 group -> PIK3CD group (PIK3CD, PIK3CB, PIK3CA, PIK3R3, PIK3R1, PIK3R2)
INS -> INSR
INSR -> IRS1 group
GCG -> GCGR
GCGR -> GNAS group; GNAQ group
PDYN -> OPRD1 group (OPRD1, OPRK1, OPRM1, OPRL1)
OPRD1 group -> GNAQ group; GNAI3 group
TSHB/CGA -> TSHR
TSHR -> GNAS group; GNAQ group
132510736 [GH] -> GHR
GHR -> JAK2
JAK2 -> STAT5A/STAT5B
beta-Endorphin -> OPRD1 group
EPO -> EPOR
EPOR -> JAK2
GHRL -> GHSR
GHSR -> GNAS group; GNAQ group
CALCR -> GNAS group
FSHB/CGA/132525893 [FSHB] -> FSHR
FSHR -> GNAS group
3',5'-Cyclic AMP -> RAPGEF3/RAPGEF4
LHB/CGA -> LHCGR
LHCGR -> GNAS group; GNAQ group
alpha-Melanotropin/beta-Melanotropin/gamma-Melanotropin -> MC2R/MC3R/MC4R
MC2R/MC3R/MC4R -> GNAS group; GNAI3 group; GNAQ group
Corticotropin -> MC2R/MC3R/MC4R
GAST -> CCKBR
CCKBR -> GNAQ group; GNA12 group (GNA12, GNA13, GNB1, GNB2, GNB5, GNG3, GNG4, GNG7, GNG8, GNG10, GNG11, GNG12, GNG14, GNG13, GNGT1, GNGT2, 132510157 [GNG10])
GNA12 group -> RHOA
GUCA2A/GUCA2B -> GUCY2C
GUCY2C -> 3',5'-Cyclic GMP
CCK -> CCKAR/CCKBR
CCKAR/CCKBR -> GNAQ group; GNA12 group
GIP -> GIPR
GIPR -> GNAS group
PRL -> PRLR
PRLR -> JAK2
JAK2 -> STAT3/STAT5A/STAT5B
Triiodothyronine -> THRA/THRB
VIP -> VIPR1
VIPR1 -> GNAS group; GNAI3 group; GNAQ group
Glucagon-like peptide 1 -> GLP1R
GLP1R -> GNAS group; GNAQ group
132525242 [CALC]/132525244 [CALC] -> CALCR
CALCR -> GNAI3 group; GNAQ group
Triiodothyronine -> ITGAV/ITGB3
ITGAV/ITGB3 -> PLCB4 group; SRC
Thyroxine -> ITGAV/ITGB3
Calcitonin gene-related peptide 1/Calcitonin gene-related peptide 2 -> CALCR
MLN -> MLNR
AMH -> AMHR2
AMHR2 -> SMAD1/SMAD5/SMAD9
AMHR2 --- ACVR1/BMPR1A/BMPR1B
SMAD1/SMAD5/SMAD9 -> SMAD4
Estradiol-17beta -> ESR2/132530542 [ESR1]; GPER1
GPER1 -> GNAS group
ESR2/132530542 [ESR1] -> SRC
SRC -> PIK3CD group
PTH -> PTH1R
PTH1R -> GNAQ group; GNAS group
ADIPOQ -> ADIPOR1/ADIPOR2
ADIPOR1/ADIPOR2 -> APPL1
APPL1 -> STK11
LEP -> LEPR
LEPR -> JAK2
THPO -> MPL
MPL -> JAK2

Genes
PIK3CD (132515254): phosphatidylinositol-4,5-bisphosphate 3-kinase catalytic subunit alpha/beta/delta [K00922; EC 2.7.1.153]
PIK3CB (132520904): phosphatidylinositol-4,5-bisphosphate 3-kinase catalytic subunit alpha/beta/delta [K00922; EC 2.7.1.153]
PIK3CA (132521007): phosphatidylinositol-4,5-bisphosphate 3-kinase catalytic subunit alpha/beta/delta [K00922; EC 2.7.1.153]
DIO1 (132514764): type I thyroxine 5'-deiodinase [K01562; EC 1.21.99.4]
PIK3R3 (132514819): phosphoinositide-3-kinase regulatory subunit alpha/beta/delta [K02649]
PIK3R1 (132516864): phosphoinositide-3-kinase regulatory subunit alpha/beta/delta [K02649]
PIK3R2 (132517475): phosphoinositide-3-kinase regulatory subunit alpha/beta/delta [K02649]
ADRA1A (132523885): adrenergic receptor alpha-1A [K04135]
ADRA1B (132518553): adrenergic receptor alpha-1B [K04136]
ADRA1D (132506193): adrenergic receptor alpha-1D [K04137]
ADRA2A (132507318): adrenergic receptor alpha-2A [K04138]
ADRA2B (132531667): adrenergic receptor alpha-2B [K04139]
ADRA2C (132519531): adrenergic receptor alpha-2C [K04140]
ADRB1 (132507098): adrenergic receptor beta-1 [K04141]
ADRB2 (132517193): adrenergic receptor beta-2 [K04142]
ADRB3 (132512791): adrenergic receptor beta-3 [K04143]
DRD1 (132518600): dopamine receptor D1 [K04144]
DRD2 (132525399): dopamine receptor D2 [K04145]
DRD3 (132520597): dopamine receptor D3 [K04146]
DRD4 (132526576): dopamine receptor D4 [K04147]
AGTR1 (132520388): angiotensin II receptor type 1 [K04166]
AGTR2 (132513850): angiotensin II receptor type 2 [K04167]
CCKAR (132519401): cholecystokinin A receptor [K04194]
CCKBR (132525276): cholecystokinin B receptor [K04195]
MC2R (132504010): melanocortin 2 receptor [K04200]
MC3R (132505559): melanocortin 3 receptor [K04201]
MC4R (132503974): melanocortin 4 receptor [K04202]
OPRD1 (132516312): delta-type opioid receptor [K04213]
OPRK1 (132507866): kappa-type opioid receptor [K04214]
OPRM1 (132530234): mu-type opioid receptor [K04215]
OPRL1 (132504977): nociceptin receptor [K04216]
SSTR1 (132530452): somatostatin receptor 1 [K04217]
SSTR2 (132511713): somatostatin receptor 2 [K04218]
SSTR3 (132528969): somatostatin receptor 3 [K04219]
SSTR4 (132506001): somatostatin receptor 4 [K04220]
SSTR5 (132505700): somatostatin receptor 5 [K04221]
AVPR1A (132528710): arginine vasopressin receptor 1A [K04226]
AVPR1B (132515753): arginine vasopressin receptor 1B [K04227]
AVPR2 (132513627): arginine vasopressin receptor 2 [K04228]
OXTR (132527833): oxytocin receptor [K04229]
HCRTR1 (132516305): hypocretin (orexin) receptor 1 [K04238]
HCRTR2 (132528095): hypocretin (orexin) receptor 2 [K04239]
GPER1 (132505747): G-protein coupled estrogen receptor 1 [K04246]
FSHR (132531100): follicle stimulating hormone receptor [K04247]
LHCGR (132531334): lutropin-choriogonadotropic hormone receptor [K04248]
TSHR (132529528): thyrotropin receptor [K04249]
GNRHR (132519081): gonadotropin-releasing hormone receptor [K04280]
TRHR (132508199): thyrotropin-releasing hormone receptor [K04282]
GHSR (132520482): growth hormone secretagogue receptor [K04284]
PRLHR (132507358): prolactin releasing hormone receptor [K04314]
MCHR1 (132529283): melanin-concentrating hormone receptor 1 [K04320]
PRKACB (132514668): protein kinase A [K04345; EC 2.7.11.11]
PRKACA (132517583): protein kinase A [K04345; EC 2.7.11.11]
GNA12 (132505945): guanine nucleotide-binding protein subunit alpha-12 [K04346]
GNG12 (132514702): guanine nucleotide-binding protein G(I)/G(S)/G(O) subunit gamma-12 [K04347]
GNG14 (132518672): guanine nucleotide-binding protein G(I)/G(S)/G(O) subunit gamma-12 [K04347]
RAPGEF4 (132522300): Rap guanine nucleotide exchange factor 4 [K04351]
JAK2 (132523624): Janus kinase 2 [K04447; EC 2.7.10.2]
SMAD4 (132504550): mothers against decapentaplegic homolog 4 [K04501]
RHOA (132527016): Ras homolog gene family, member A [K04513]
INS (132526579): insulin [K04526]
INSR (132517699): insulin receptor [K04527; EC 2.7.10.1]
GNAO1 (132510011): guanine nucleotide-binding protein G(o) subunit alpha [K04534]
GNB1 (132515330): guanine nucleotide-binding protein G(I)/G(S)/G(T) subunit beta-1 [K04536]
GNB2 (132505531): guanine nucleotide-binding protein G(I)/G(S)/G(T) subunit beta-2 [K04537]
GNB5 (132531466): guanine nucleotide-binding protein subunit beta-5 [K04539]
GNG3 (132525723): guanine nucleotide-binding protein G(I)/G(S)/G(O) subunit gamma-3 [K04540]
GNG4 (132507163): guanine nucleotide-binding protein G(I)/G(S)/G(O) subunit gamma-4 [K04541]
GNG7 (132517821): guanine nucleotide-binding protein G(I)/G(S)/G(O) subunit gamma-7 [K04543]
GNG8 (132509279): guanine nucleotide-binding protein G(I)/G(S)/G(O) subunit gamma-8 [K04544]
132510157: guanine nucleotide-binding protein G(I)/G(S)/G(O) subunit gamma-10 [K04545]
GNG10 (132523440): guanine nucleotide-binding protein G(I)/G(S)/G(O) subunit gamma-10 [K04545]
GNG11 (132524723): guanine nucleotide-binding protein G(I)/G(S)/G(O) subunit gamma-11 [K04546]
GNG13 (132506419): guanine nucleotide-binding protein G(I)/G(S)/G(O) subunit gamma-13 [K04547]
GNGT1 (132524247): guanine nucleotide-binding protein G(T) subunit gamma-T1 [K04548]
GNGT2 (132511673): guanine nucleotide-binding protein G(I)/G(S)/G(O) subunit gamma-T2 [K04549]
CALCR (132524245): calcitonin receptor [K04576]
CRHR1 (132510825): corticotropin releasing hormone receptor 1 [K04578]
CRHR2 (132524658): corticotropin releasing hormone receptor 2 [K04579]
GIPR (132509566): gastric inhibitory polypeptide receptor [K04580]
GLP1R (132527309): glucagon-like peptide 1 receptor [K04581]
GCGR (132511171): glucagon receptor [K04583]
GHRHR (132524197): growth hormone releasing hormone receptor [K04584]
PTH1R (132527072): parathyroid hormone receptor 1 [K04585]
VIPR1 (132527870): vasoactive intestinal peptide receptor 1 [K04589]
GNAI3 (132514550): guanine nucleotide-binding protein G(i) subunit alpha [K04630]
GNAI1 (132524791): guanine nucleotide-binding protein G(i) subunit alpha [K04630]
GNAI2 (132526992): guanine nucleotide-binding protein G(i) subunit alpha [K04630]
132505630: guanine nucleotide-binding protein G(s) subunit alpha [K04632]
GNAS (132506025): guanine nucleotide-binding protein G(s) subunit alpha [K04632]
GNAQ (132523574): guanine nucleotide-binding protein G(q) subunit alpha [K04634]
GNA11 (132517779): guanine nucleotide-binding protein subunit alpha-11 [K04635]
GNA13 (132510910): guanine nucleotide-binding protein subunit alpha-13 [K04639]
AMH (132518751): anti-mullerian hormone [K04665]
AMHR2 (132529496): anti-mullerian hormone receptor type-2 [K04672; EC 2.7.11.30]
BMPR1A (132506713): bone morphogenetic protein receptor type-1A [K04673; EC 2.7.11.30]
ACVR1 (132522367): activin receptor type-1 [K04675; EC 2.7.11.30]
SMAD1 (132519694): mothers against decapentaplegic homolog 1 [K04676]
STAT3 (132511749): signal transducer and activator of transcription 3 [K04692]
MCHR2 (132530783): melanin-concentrating hormone receptor 2 [K05054]
LEPR (132516138): leptin receptor [K05062]
EPOR (132518687): erythropoietin receptor [K05079]
GHR (132516796): growth hormone receptor [K05080]
PRLR (132518852): prolactin receptor [K05081]
MPL (132514865): thrombopoietin receptor [K05082]
IGF1R (132523918): insulin-like growth factor 1 receptor [K05087; EC 2.7.10.1]
CCK (132528049): cholecystokinin [K05226]
POMC (132531727): proopiomelanocortin [K05228]
SST (132520524): somatostatin [K05237]
AVP (132505299): arginine vasopressin [K05242]
OXT (132505309): oxytocin-neurophysin 1 [K05243]
HCRT (132511570): hypocretin (orexin) neuropeptide [K05246]
FSHB (132525199): follitropin subunit beta [K05250]
132525893: follitropin subunit beta [K05250]
TSHB (132516011): thyrotropin subunit beta [K05251]
132506217: gonadotropin-releasing hormone [K05252]
GNRH1 (132523877): gonadotropin-releasing hormone [K05252]
TRH (132527965): thyrotropin-releasing hormone [K05253]
GHRL (132526798): ghrelin [K05254]
CRH (132508312): corticotropin-releasing hormone [K05256]
UCN3 (132504019): urocortin 2/3 [K05257]
UCN2 (132528032): urocortin 2/3 [K05257]
GIP (132511908): gastric inhibitory polypeptide [K05258]
GCG (132521807): glucagon [K05259]
GHRH (132505690): growth hormone-releasing hormone [K05260]
PTH (132525254): parathyroid hormone [K05261]
VIP (132530732): vasoactive intestinal peptide [K05264]
MLN (132527891): motilin [K05265]
MLNR (132508756): motilin receptor [K05266]
PRLH (132521939): prolactin-releasing peptide [K05269]
LEP (132524138): leptin [K05424]
EPO (132505544): erythropoietin [K05437]
132510736: growth hormone [K05438]
PRL (132528221): prolactin [K05439]
IGF1 (132528728): insulin-like growth factor 1 [K05459]
THRA (132511253): thyroid hormone receptor alpha [K05547]
SRC (132504717): tyrosine-protein kinase Src [K05704; EC 2.7.10.2]
DRD5 (132519118): dopamine receptor D5 [K05840]
PLCB4 (132504838): phosphatidylinositol phospholipase C, beta [K05858; EC 3.1.4.11]
PLCB1 (132505000): phosphatidylinositol phospholipase C, beta [K05858; EC 3.1.4.11]
PLCB2 (132519210): phosphatidylinositol phospholipase C, beta [K05858; EC 3.1.4.11]
PLCB3 (132525685): phosphatidylinositol phospholipase C, beta [K05858; EC 3.1.4.11]
ITGAV (132522241): integrin alpha V [K06487]
ITGB3 (132511544): integrin beta 3 [K06493]
THPO (132521048): thrombopoietin [K06854]
IRS2 (132508829): insulin receptor substrate 2 [K07187]
ADIPOQ (132520521): adiponectin [K07296]
ADIPOR1 (132506907): adiponectin receptor [K07297]
ADIPOR2 (132528579): adiponectin receptor [K07297]
STK11 (132517837): serine/threonine-protein kinase 11 [K07298; EC 2.7.11.1]
PRKG1 (132506809): cGMP-dependent protein kinase 1 [K07376; EC 2.7.11.12]
RAPGEF3 (132529646): Rap guanine nucleotide exchange factor 3 [K08014]
ADCY1 (132524394): adenylate cyclase 1 [K08041; EC 4.6.1.1]
ADCY2 (132518802): adenylate cyclase 2 [K08042; EC 4.6.1.1]
ADCY3 (132531722): adenylate cyclase 3 [K08043; EC 4.6.1.1]
ADCY4 (132517370): adenylate cyclase 4 [K08044; EC 4.6.1.1]
ADCY5 (132521144): adenylate cyclase 5 [K08045; EC 4.6.1.1]
ADCY6 (132529628): adenylate cyclase 6 [K08046; EC 4.6.1.1]
ADCY7 (132509861): adenylate cyclase 7 [K08047; EC 4.6.1.1]
ADCY8 (132507816): adenylate cyclase 8 [K08048; EC 4.6.1.1]
ADCY9 (132504928): adenylate cyclase 9 [K08049; EC 4.6.1.1]
SLC16A10 (132530212): MFS transporter, MCT family, solute carrier family 16 (monocarboxylic acid transporters), member 10 [K08187]
THRB (132520826): thyroid hormone receptor beta [K08362]
LHB (132509137): lutropin subunit beta [K08521]
CGA (132530630): glycoprotein hormones alpha chain [K08522]
132530542: estrogen receptor alpha [K08550]
ESR2 (132515292): estrogen receptor beta [K08551]
APPL1 (132526900): DCC-interacting protein 13 alpha [K08733]
SLCO1C1 (132529085): solute carrier organic anion transporter family, member 1C [K08747]
AGT (132507062): angiotensinogen [K09821]
STAT5A (132510667): signal transducer and activator of transcription 5A [K11223]
STAT5B (132511567): signal transducer and activator of transcription 5B [K11224]
GUCY2C (132529818): heat-stable enterotoxin receptor [K12320; EC 4.6.1.2]
NPR1 (132513699): atrial natriuretic peptide receptor 1 [K12323; EC 4.6.1.2]
NPR2 (132523535): atrial natriuretic peptide receptor 2 [K12324; EC 4.6.1.2]
NPR3 (132518841): atrial natriuretic peptide clearance receptor [K12325]
132525242: LOW QUALITY PROTEIN: calcitonin receptor-stimulating peptide 2-like [K12332]
132525244: calcitonin receptor-stimulating peptide 1-like [K12332]
NPPA (132515619): natriuretic peptide A [K12334]
NPPB (132515618): natriuretic peptide B [K12335]
NPPC (132521605): natriuretic peptide C [K12336]
NOS1 (132532121): nitric-oxide synthase, brain [K13240; EC 1.14.13.39]
BMPR1B (132519648): bone morphogenetic protein receptor type-1B [K13578; EC 2.7.11.30]
GAST (132511802): gastrin [K13768]
IGF2 (132525521): insulin-like growth factor 2 [K13769]
SLC40A1 (132522231): solute carrier family 40 (iron-regulated transporter), member 1 [K14685]
HEPH (132513251): hephaestin [K14735; EC 1.16.3.1]
HEPHL1 (132525346): hephaestin [K14735; EC 1.16.3.1]
PDYN (132505851): proenkephalin B (prodynorphin) [K15840]
IRS1 (132522040): insulin receptor substrate 1 [K16172]
SMAD5 (132517081): mothers against decapentaplegic homolog 5 [K16790]
SMAD9 (132508777): mothers against decapentaplegic homolog 9 [K16791]
132504817: insulin receptor substrate 3 [K17445]
IRS4 (132512890): insulin receptor substrate 4 [K17446]
DIO2 (132529538): type II thyroxine 5'-deiodinase [K17904; EC 1.21.99.4]
PRKG2 (132519263): cGMP-dependent protein kinase 2 [K19477; EC 2.7.11.12]
HAMP (132509682): hepcidin [K23106]
UCN (132531371): urocortin [K23142]
GUCA2A (132516255): guanylate cyclase activator 2 [K25556]
GUCA2B (132516256): guanylate cyclase activator 2 [K25556]

Name of this pathway: Hormone signaling - Lagenorhynchus albirostris (white-beaked dolphin)
KEGG pathway lalb04081
Class: Environmental Information Processing > Signaling molecules and interaction
